Fatty Acid Degradation in Bradyrhizobium lablabi GAS522
Subsystem of EMBL GEMs Bradyrhizobium lablabi GAS522, a genome-scale metabolic model of Bradyrhizobium lablabi GAS522. It holds 3 reactions and 8 genes.
The model file names no subsystems; reactions are grouped by the subsystem or pathway that their identifiers have in BiGG, VMH, KEGG or MetaCyc, so a group may be only a fragment of its pathway.

reaction | equation | compartment | EC | gene rule | PMID
Acyl-CoA dehydrogenase (butanoyl-CoA) | Crotonoyl-CoA + H+ + NADH -> Butanoyl-CoA + NAD+ | cytosol | 1.3.99.2 | WP_074820026.1 or WP_074827541.1 or WP_074828297.1 | -
Acyl-CoA dehydrogenase (hexanoyl-CoA) | H+ + Trans-Hex-2-enoyl-CoA + NADH -> Hexanoyl-CoA (n-C6:0CoA) + NAD+ | cytosol | 1.3.1.44 | WP_074820026.1 or WP_074827541.1 or WP_079587931.1 | -
Fatty acid  CoA ligase  tetradecanoate | ATP + CoA + Tetradecanoate (n-C14:0) -> AMP + Diphosphate + Tetradecanoyl-CoA (n-C14:0CoA) | cytosol | - | WP_074819759.1 or WP_074820734.1 or WP_074823083.1 or WP_074831930.1 | -

Genes: WP_074820026.1, WP_074827541.1, WP_074828297.1, WP_079587931.1, WP_074819759.1, WP_074820734.1, WP_074823083.1, WP_074831930.1